D-tagatose 6-phosphate degradation in Anaerotignum faecicola

Class: Carbohydrate metabolism. Proteins placed by automatic annotation (unreviewed entries).

Sub-pathway: D-glyceraldehyde 3-phosphate and glycerone phosphate from D-tagatose 6-phosphate
Step 1 of 2: tagatose-6-phosphate kinase (EC 2.7.1.144). Genes: fruK (KGMB03357_19520, A0A401LFE1)
  D-tagatofuranose 6-phosphate + ATP = D-tagatofuranose 1,6-bisphosphate + ADP + H(+) [RHEA:12420]
